Peptidoglycan biosynthesis in Nocardia nova

Class: Cell wall biogenesis. Proteins placed by automatic annotation (unreviewed entries).

Member: D-alanine--D-alanine ligase (EC 6.3.2.4). Genes: ddl (C5F51_10020, A0A2S6A925)
  2 D-alanine + ATP = D-alanyl-D-alanine + ADP + phosphate + H(+) [RHEA:11224]
Member: UDP-N-acetylmuramate dehydrogenase (EC 1.3.1.98). Genes: murB (C5F51_25630, A0A2S6A0H7)
  UDP-N-acetyl-alpha-D-muramate + NADP(+) = UDP-N-acetyl-3-O-(1-carboxyvinyl)-alpha-D-glucosamine + NADPH + H(+) [RHEA:12248]
Member: UDP-N-acetylmuramoyl-L-alanine--D-glutamate ligase (EC 6.3.2.9). Genes: murD (C5F51_12300, A0A2S6A8D2)
  UDP-N-acetyl-alpha-D-muramoyl-L-alanine + D-glutamate + ATP = UDP-N-acetyl-alpha-D-muramoyl-L-alanyl-D-glutamate + ADP + phosphate + H(+) [RHEA:16429]
Member: UDP-N-acetylglucosamine 1-carboxyvinyltransferase (EC 2.5.1.7). Genes: murA (C5F51_24435, A0A2S6A1E9)
  phosphoenolpyruvate + UDP-N-acetyl-alpha-D-glucosamine = UDP-N-acetyl-3-O-(1-carboxyvinyl)-alpha-D-glucosamine + phosphate [RHEA:18681]
Member: UDP-N-acetylmuramate--L-alanine ligase (EC 6.3.2.8). Genes: murC (C5F51_12285, A0A2S6A8D7)
  UDP-N-acetyl-alpha-D-muramate + L-alanine + ATP = UDP-N-acetyl-alpha-D-muramoyl-L-alanine + ADP + phosphate + H(+) [RHEA:23372]
Member: UDP-N-acetylmuramoyl-L-alanyl-D-glutamate--2,6-diaminopimelate ligase (EC 6.3.2.13). Genes: murE (C5F51_12315, A0A2S6A8E9)
  UDP-N-acetyl-alpha-D-muramoyl-L-alanyl-D-glutamate + meso-2,6-diaminopimelate + ATP = UDP-N-acetyl-alpha-D-muramoyl-L-alanyl-gamma-D-glutamyl-meso-2,6-diaminopimelate + ADP + phosphate + H(+) [RHEA:23676]
Member: peptidoglycan glycosyltransferase (EC 2.4.99.28). Genes: ftsW (C5F51_12295, A0A2S6A8M3)
  [GlcNAc-(1->4)-Mur2Ac(oyl-L-Ala-gamma-D-Glu-L-Lys-D-Ala-D-Ala)](n)-di-trans,octa-cis-undecaprenyl diphosphate + beta-D-GlcNAc-(1->4)-Mur2Ac(oyl-L-Ala-gamma-D-Glu-L-Lys-D-Ala-D-Ala)-di-trans,octa-cis-undecaprenyl diphosphate = [GlcNAc-(1->4)-Mur2Ac(oyl-L-Ala-gamma-D-Glu-L-Lys-D-Ala-D-Ala)](n+1)-di-trans,octa-cis-undecaprenyl diphosphate + di-trans,octa-cis-undecaprenyl diphosphate + H(+) [RHEA:23708]
Member: UDP-N-acetylmuramoyl-tripeptide--D-alanyl-D-alanine ligase (EC 6.3.2.10). Genes: murF (C5F51_12310, A0A2S6A8C9)
  D-alanyl-D-alanine + UDP-N-acetyl-alpha-D-muramoyl-L-alanyl-gamma-D-glutamyl-meso-2,6-diaminopimelate + ATP = UDP-N-acetyl-alpha-D-muramoyl-L-alanyl-gamma-D-glutamyl-meso-2,6-diaminopimeloyl-D-alanyl-D-alanine + ADP + phosphate + H(+) [RHEA:28374]
Member: phospho-N-acetylmuramoyl-pentapeptide-transferase (EC 2.7.8.13). Genes: mraY (C5F51_12305, A0A2S6A8A0), mraY (C5F51_04700, A0A2S6ADL3)
  UDP-N-acetyl-alpha-D-muramoyl-L-alanyl-gamma-D-glutamyl-meso-2,6-diaminopimeloyl-D-alanyl-D-alanine + di-trans,octa-cis-undecaprenyl phosphate = di-trans,octa-cis-undecaprenyl diphospho-N-acetyl-alpha-D-muramoyl-L-alanyl-D-glutamyl-meso-2,6-diaminopimeloyl-D-alanyl-D-alanine + UMP [RHEA:28386]
Member: undecaprenyldiphospho-muramoylpentapeptide beta-N-acetylglucosaminyltransferase (EC 2.4.1.227). Genes: murG (C5F51_12290, A0A2S6A8B4)
  di-trans,octa-cis-undecaprenyl diphospho-N-acetyl-alpha-D-muramoyl-L-alanyl-D-glutamyl-meso-2,6-diaminopimeloyl-D-alanyl-D-alanine + UDP-N-acetyl-alpha-D-glucosamine = di-trans,octa-cis-undecaprenyl diphospho-[N-acetyl-alpha-D-glucosaminyl-(1->4)]-N-acetyl-alpha-D-muramoyl-L-alanyl-D-glutamyl-meso-2,6-diaminopimeloyl-D-alanyl-D-alanine + UDP + H(+) [RHEA:31227]
Member: lipid II isoglutaminyl synthase (glutamine-hydrolyzing) (EC 6.3.5.13); glutaminase (EC 3.5.1.2). Genes: gatD (C5F51_02905, A0A2S6AFN4)
  beta-D-GlcNAc-(1->4)-Mur2Ac(oyl-L-Ala-gamma-D-Glu-L-Lys-D-Ala-D-Ala)-di-trans,octa-cis-undecaprenyl diphosphate + L-glutamine + ATP + H2O = beta-D-GlcNAc-(1->4)-Mur2Ac(oyl-L-Ala-D-isoglutaminyl-L-Lys-D-Ala-D-Ala)-di-trans,octa-cis-undecaprenyl diphosphate + L-glutamate + ADP + phosphate + H(+) [RHEA:57928]
  L-glutamine + H2O = L-glutamate + NH4(+) [RHEA:15889]
Member: lipid II isoglutaminyl synthase (glutamine-hydrolyzing) (EC 6.3.5.13). Genes: murT (C5F51_02900, A0A2S6AG93)
  beta-D-GlcNAc-(1->4)-Mur2Ac(oyl-L-Ala-gamma-D-Glu-L-Lys-D-Ala-D-Ala)-di-trans,octa-cis-undecaprenyl diphosphate + L-glutamine + ATP + H2O = beta-D-GlcNAc-(1->4)-Mur2Ac(oyl-L-Ala-D-isoglutaminyl-L-Lys-D-Ala-D-Ala)-di-trans,octa-cis-undecaprenyl diphosphate + L-glutamate + ADP + phosphate + H(+) [RHEA:57928]
  beta-D-GlcNAc-(1->4)-Mur2Ac(oyl-L-Ala-gamma-D-O-P-Glu-L-Lys-D-Ala-D-Ala)-di-trans,octa-cis-undecaprenyl diphosphate + NH4(+) = beta-D-GlcNAc-(1->4)-Mur2Ac(oyl-L-Ala-D-isoglutaminyl-L-Lys-D-Ala-D-Ala)-di-trans,octa-cis-undecaprenyl diphosphate + phosphate + H(+) [RHEA:57932]
  beta-D-GlcNAc-(1->4)-Mur2Ac(oyl-L-Ala-gamma-D-Glu-L-Lys-D-Ala-D-Ala)-di-trans,octa-cis-undecaprenyl diphosphate + ATP = beta-D-GlcNAc-(1->4)-Mur2Ac(oyl-L-Ala-gamma-D-O-P-Glu-L-Lys-D-Ala-D-Ala)-di-trans,octa-cis-undecaprenyl diphosphate + ADP [RHEA:59488]
Other members. Genes: C5F51_25625 (A0A2S6A0K7), C5F51_24480 (A0A2S6A106), C5F51_21755 (A0A2S6A2J8), C5F51_17250 (A0A2S6A4J3), C5F51_16380 (A0A2S6A5J9), C5F51_10200 (A0A2S6A967), C5F51_01260 (A0A2S6AG29)
